A KEGG organism pathway
Organism: Sorex araneus (European shrew) (Eukaryotes > Animals > Mammals > Eulipotyphla)
Genes are placed on KEGG's reference pathway by orthology. The organism may not use every step.

Interactions and regulation (reference wiring, genes placed by orthology)
- Estradiol-17beta binds the complex of NCOA1/NCOA3 + FOS/SP1 + ESR1/ESR2.
- ESR1/ESR2 induces expression of CCND1 and MYC.
- Estradiol-17beta binds ESR1/ESR2.
- Progesterone binds PGR.
- Estradiol-17beta binds the complex of NCOA1/NCOA3 + ESR1/ESR2.
- Progesterone binds the complex of PGR + NCOA1/NCOA3.
- FGF1 group (FGF1, FGF2, FGF22, FGF8, FGF6, FGF10, FGF9, FGF17, FGF16, FGF18, FGF5, FGF20, FGF7, FGF4, FGF3, FGF19, FGF21, FGF23) activates FGFR1.
- FGFR1 activates SHC1 group (SHC1, SHC2, SHC3, SHC4) and PIK3CB group (PIK3CB, PIK3CD, PIK3CA, PIK3R2, PIK3R1, PIK3R3).
- SHC1 group activates GRB2.
- GRB2 activates SOS1/SOS2.
- SOS1/SOS2 activates HRAS/KRAS/NRAS.
- HRAS/KRAS/NRAS activates ARAF/BRAF/RAF1.
- ARAF/BRAF/RAF1 activates MAP2K1/MAP2K2 by phosphorylation.
- MAP2K1/MAP2K2 activates MAPK1/MAPK3/101541587 [ERK] by phosphorylation.
- PIK3CB group activates Phosphatidylinositol-3,4,5-trisphosphate.
- Phosphatidylinositol-3,4,5-trisphosphate activates AKT1/AKT3/AKT2.
- AKT1/AKT3/AKT2 indirectly activates MTOR.
- MTOR activates RPS6KB2/RPS6KB1.
- ERBB2 activates SHC1 group and PIK3CB group.
- PTEN inhibits Phosphatidylinositol-3,4,5-trisphosphate by dephosphorylation.
- PGR induces expression of WNT1/WNT4 and TNFSF11.
- IGF1 activates IGF1R.
- IGF1R activates SHC1 group and PIK3CB group.
- EGF activates EGFR.
- EGFR activates SHC1 group and PIK3CB group.
- TP53 has lost its interaction with CDKN1A, GADD45B/GADD45G/GADD45A, BAX, BAK1, DDB2 and POLK.
- The complex of CDK4/CDK6 + CCND1 phosphorylates RB1.
- RB1 dissociates from E2F1/E2F2.
- JAG1/JAG2 activates NOTCH1 group (NOTCH1, NOTCH2, NOTCH3, NOTCH4).
- NOTCH1 group induces expression of ERBB2, HES1, HEY2/HEYL/HEY1 and FLT4.
- HES1 induces expression of CCND1, CDKN1A, MYC, NFKB2 and ERBB2.
- HEY2/HEYL/HEY1 induces expression of CCND1, CDKN1A, MYC, NFKB2 and ERBB2.
- KIT activates SHC1 group and PIK3CB group.
- DLL1/DLL4/DLL3 activates NOTCH1 group.
- WNT2B group (WNT2B, WNT2, WNT3, WNT3A, WNT4, WNT5A, WNT5B, WNT6, WNT7B, WNT7A, WNT8B, WNT8A, WNT9A, WNT9B, WNT10A, WNT10B, WNT11, WNT16, WNT1) activates the complex of LRP6/LRP5 + FZD7 group (FZD7, FZD1, FZD2, FZD3, FZD4, FZD5, FZD6, FZD9, FZD10).
- FZD7 group activates DVL1/DVL2/DVL3.
- DVL1/DVL2/DVL3 inhibits GSK3B.
- GSK3B inhibits CTNNB1 by phosphorylation.
- GSK3B binds AXIN1/AXIN2.
- AXIN1/AXIN2 binds APC2/APC.
- CTNNB1 binds CSNK1A1/101541416 [CSNK1A]/101552246 [CSNK1A].
- CTNNB1 activates TCF7 group (TCF7, TCF7L1, TCF7L2, LEF1).
- TCF7 group induces expression of MYC and CCND1.

Genes
- WNT2B (101542782): protein Wnt-2b [K00182]
- WNT2 (101551266): protein Wnt-2 [K00182]
- WNT3 (101538754): proto-oncogene Wnt-3 [K00312]
- WNT3A (101557532): protein Wnt-3a [K00312]
- WNT4 (101541062): protein Wnt-4 [K00408]
- WNT5A (101544811): protein Wnt-5a isoform X1 [K00444]
- WNT5B (101545125): protein Wnt-5b [K00444]
- WNT6 (101552930): protein Wnt-6 [K00445]
- WNT7B (101551490): protein Wnt-7b [K00572]
- WNT7A (101557455): protein Wnt-7a [K00572]
- WNT8B (101537855): protein Wnt-8b [K00714]
- WNT8A (101544351): protein Wnt-8a [K00714]
- PIK3CB (101542917): phosphatidylinositol 4,5-bisphosphate 3-kinase catalytic subunit beta isoform isoform X1 [K00922; EC 2.7.1.153]
- PIK3CD (101548304): phosphatidylinositol 4,5-bisphosphate 3-kinase catalytic subunit delta isoform [K00922; EC 2.7.1.153]
- PIK3CA (101556597): phosphatidylinositol 4,5-bisphosphate 3-kinase catalytic subunit alpha isoform [K00922; EC 2.7.1.153]
- WNT9A (101548323): protein Wnt-9a [K01064]
- WNT9B (101550368): protein Wnt-9b [K01064]
- PTEN (101558235): phosphatidylinositol 3,4,5-trisphosphate 3-phosphatase and dual-specificity protein phosphatase PTEN [K01110; EC 3.1.3.16, 3.1.3.48, 3.1.3.67]
- WNT10A (101540942): protein Wnt-10a [K01357]
- WNT10B (101557372): protein Wnt-10b [K01357]
- WNT11 (101537834): protein Wnt-11 [K01384]
- WNT16 (101549154): protein Wnt-16 [K01558]
- APC2 (101536960): adenomatous polyposis coli protein 2 [K02085]
- APC (101550252): adenomatous polyposis coli protein [K02085]
- CDK4 (101559274): cyclin-dependent kinase 4 [K02089; EC 2.7.11.22]
- CDK6 (101556590): cyclin-dependent kinase 6 [K02091; EC 2.7.11.22]
- CTNNB1 (101538379): catenin beta-1 [K02105]
- AXIN1 (101552077): axin-1 [K02157]
- BAX (101540951): apoptosis regulator BAX isoform X1 [K02159]
- FZD2 (101545544): frizzled-2 [K02235]
- FZD3 (101556188): frizzled-3 [K02329]
- DVL1 (101541600): segment polarity protein dishevelled homolog DVL-1 isoform X2 [K02353]
- DVL2 (101544146): segment polarity protein dishevelled homolog DVL-2 [K02353]
- DVL3 (101549958): segment polarity protein dishevelled homolog DVL-3 [K02353]
- FZD4 (101539988): frizzled-4 [K02354]
- FZD5 (101546854): frizzled-5 [K02375]
- FZD6 (101548121): frizzled-6 [K02376]
- FZD7 (101544647): frizzled-7 [K02432]
- FZD1 (101547645): frizzled-1 [K02432]
- NOTCH1 (101545240): neurogenic locus notch homolog protein 1 [K02599]
- TCF7 (101540913): transcription factor 7 [K02620]
- PIK3R2 (101540938): phosphatidylinositol 3-kinase regulatory subunit beta [K02649]
- PIK3R1 (101541868): phosphatidylinositol 3-kinase regulatory subunit alpha isoform X1 [K02649]
- PIK3R3 (101547106): phosphatidylinositol 3-kinase regulatory subunit gamma isoform X1 [K02649]
- HRAS (101546777): GTPase HRas [K02833]
- FZD9 (101544648): frizzled-9 [K02842]
- FZD10 (101556629): frizzled-10 [K02842]
- LRP6 (101545951): low-density lipoprotein receptor-related protein 6 [K03068]
- LRP5 (101555586): low-density lipoprotein receptor-related protein 5 [K03068]
- GSK3B (101536841): glycogen synthase kinase-3 beta isoform X1 [K03083; EC 2.7.11.26]
- SOS1 (101550972): LOW QUALITY PROTEIN: son of sevenless homolog 1 [K03099]
- SOS2 (101555769): son of sevenless homolog 2 isoform X1 [K03099]
- WNT1 (101557092): proto-oncogene Wnt-1 [K03209]
- POLK (101539964): DNA polymerase kappa [K03511; EC 2.7.7.7]
- EGF (101541792): pro-epidermal growth factor [K04357]
- FGF22 (101537046): fibroblast growth factor 22 [K04358]
- FGF8 (101540672): fibroblast growth factor 8 [K04358]
- FGF6 (101542138): fibroblast growth factor 6 [K04358]
- FGF10 (101545481): fibroblast growth factor 10 [K04358]
- FGF9 (101546702): fibroblast growth factor 9 [K04358]
- FGF17 (101549380): fibroblast growth factor 17 isoform X1 [K04358]
- FGF16 (101550339): fibroblast growth factor 16 [K04358]
- FGF18 (101551840): fibroblast growth factor 18 [K04358]
- FGF5 (101552920): fibroblast growth factor 5 [K04358]
- FGF20 (101552994): fibroblast growth factor 20 [K04358]
- FGF7 (101555290): fibroblast growth factor 7 [K04358]
- FGF4 (101558816): fibroblast growth factor 4 [K04358]
- FGF3 (101559085): fibroblast growth factor 3 [K04358]
- EGFR (101552863): epidermal growth factor receptor [K04361; EC 2.7.10.1]
- FGFR1 (101544250): fibroblast growth factor receptor 1 isoform X4 [K04362; EC 2.7.10.1]
- GRB2 (101544020): growth factor receptor-bound protein 2 isoform X1 [K04364]
- BRAF (101550676): serine/threonine-protein kinase B-raf [K04365; EC 2.7.11.1]
- RAF1 (101545329): RAF proto-oncogene serine/threonine-protein kinase isoform X1 [K04366; EC 2.7.11.1]
- MAP2K1 (101550720): dual specificity mitogen-activated protein kinase kinase 1 [K04368; EC 2.7.12.2]
- MAP2K2 (101555057): dual specificity mitogen-activated protein kinase kinase 2 [K04369; EC 2.7.12.2]
- 101541587: mitogen-activated protein kinase 1-like [K04371; EC 2.7.11.24]
- MAPK1 (101545848): mitogen-activated protein kinase 1 isoform X1 [K04371; EC 2.7.11.24]
- MAPK3 (101559341): mitogen-activated protein kinase 3 isoform X1 [K04371; EC 2.7.11.24]
- MYC (101541387): myc proto-oncogene protein [K04377]
- FOS (101545059): proto-oncogene c-Fos isoform X1 [K04379]
- AXIN2 (101542438): axin-2 [K04385]
- GADD45B (101542690): growth arrest and DNA damage-inducible protein GADD45 beta [K04402]
- GADD45G (101549691): growth arrest and DNA damage-inducible protein GADD45 gamma [K04402]
- GADD45A (101552620): growth arrest and DNA damage-inducible protein GADD45 alpha isoform X1 [K04402]
- TP53 (101558045): cellular tumor antigen p53 isoform X1 [K04451]
- AKT1 (101543096): RAC-alpha serine/threonine-protein kinase isoform X1 [K04456; EC 2.7.11.1]
- AKT3 (101543371): RAC-gamma serine/threonine-protein kinase isoform X1 [K04456; EC 2.7.11.1]
- AKT2 (101559009): RAC-beta serine/threonine-protein kinase isoform X2 [K04456; EC 2.7.11.1]
- NFKB2 (101537233): nuclear factor NF-kappa-B p100 subunit [K04469]
- TCF7L1 (101550691): transcription factor 7-like 1 [K04490]
- TCF7L2 (101546297): transcription factor 7-like 2 isoform X2 [K04491]
- LEF1 (101547696): lymphoid enhancer-binding factor 1 isoform X1 [K04492]
- CCND1 (101555422): G1/S-specific cyclin-D1 [K04503]
- SP1 (101550205): transcription factor Sp1 isoform X1 [K04684]
- RPS6KB2 (101550456): ribosomal protein S6 kinase beta-2 [K04688; EC 2.7.11.1]
- RPS6KB1 (101553684): ribosomal protein S6 kinase beta-1 isoform X1 [K04688; EC 2.7.11.1]
- ERBB2 (101540816): receptor tyrosine-protein kinase erbB-2 [K05083; EC 2.7.10.1]
- IGF1R (101549049): insulin-like growth factor 1 receptor [K05087; EC 2.7.10.1]
- KIT (101547411): mast/stem cell growth factor receptor Kit isoform X2 [K05091; EC 2.7.10.1]
- FLT4 (101549127): vascular endothelial growth factor receptor 3 [K05097; EC 2.7.10.1]
- IGF1 (101554190): insulin-like growth factor I isoform X4 [K05459]
- TNFSF11 (101547843): tumor necrosis factor ligand superfamily member 11 [K05473]
- DLL1 (101546403): delta-like protein 1 [K06051]
- DLL4 (101554841): delta-like protein 4 [K06051]
- DLL3 (101554874): delta-like protein 3 [K06051]
- JAG1 (101544356): protein jagged-1 [K06052]
- HES1 (101555081): transcription factor HES-1 [K06054]
- SHC1 (101553821): SHC-transforming protein 1 isoform X2 [K06279]
- RB1 (101548470): retinoblastoma-associated protein [K06618]
- CDKN1A (101543917): cyclin-dependent kinase inhibitor 1 [K06625]
- MTOR (101554656): LOW QUALITY PROTEIN: serine/threonine-protein kinase mTOR [K07203; EC 2.7.11.1]
- KRAS (101557531): GTPase KRas isoform X1 [K07827]
- NRAS (101559343): GTPase NRas [K07828]
- ESR1 (101543178): estrogen receptor [K08550]
- ESR2 (101555024): estrogen receptor beta [K08551]
- PGR (101554020): progesterone receptor [K08556]
- BRCA2 (101541067): LOW QUALITY PROTEIN: breast cancer type 2 susceptibility protein [K08775]
- ARAF (101554406): serine/threonine-protein kinase A-Raf [K08845; EC 2.7.11.1]
- 101541416: casein kinase 1, alpha [K08957; EC 2.7.11.1]
- CSNK1A1 (101543859): casein kinase 1, alpha [K08957; EC 2.7.11.1]
- 101552246: casein kinase 1, alpha [K08957; EC 2.7.11.1]
- HEY2 (101543139): hairy/enhancer-of-split related with YRPW motif protein 2 [K09091]
- HEYL (101551321): hairy/enhancer-of-split related with YRPW motif-like protein [K09091]
- HEY1 (101552428): hairy/enhancer-of-split related with YRPW motif protein 1 isoform X2 [K09091]
- NCOA1 (101552369): nuclear receptor coactivator 1 isoform X1 [K09101; EC 2.3.1.48]
- E2F2 (101544935): transcription factor E2F2 [K09389]
- DDB2 (101555848): DNA damage-binding protein 2 [K10140]
- BRCA1 (101538721): breast cancer type 1 susceptibility protein isoform X1 [K10605; EC 2.3.2.27]
- NCOA3 (101550023): nuclear receptor coactivator 3 [K11256; EC 2.3.1.48]
- BAK1 (101538133): bcl-2 homologous antagonist/killer [K14021]
- SHC2 (101550526): SHC-transforming protein 2 [K17447]
- SHC3 (101550468): SHC-transforming protein 3 [K17448]
- SHC4 (101537303): LOW QUALITY PROTEIN: SHC-transforming protein 4 [K17449]
- E2F1 (101555654): transcription factor E2F1 [K17454]
- FGF1 (101548050): fibroblast growth factor 1 isoform X1 [K18496]
- FGF2 (101555369): fibroblast growth factor 2 [K18497]
- NOTCH2 (101554690): neurogenic locus notch homolog protein 2 [K20994]
- NOTCH3 (101544106): neurogenic locus notch homolog protein 3 [K20995]
- NOTCH4 (101551978): neurogenic locus notch homolog protein 4 [K20996]
- JAG2 (101558136): protein jagged-2 [K21635]
- FGF23 (101538903): fibroblast growth factor 23 [K22428]
- FGF21 (101539900): fibroblast growth factor 21 [K22429]
- FGF19 (101558545): fibroblast growth factor 19 [K22603]

This pathway is Breast cancer - Sorex araneus (European shrew).
KEGG pathway sara05224
Class: Human Diseases > Cancer: specific types
